Gluconeogenesis in Sporosarcina luteola

Class: Carbohydrate biosynthesis. Proteins placed by automatic annotation (unreviewed entries).

Member: triose-phosphate isomerase (EC 5.3.1.1). Genes: tpiA (SLU01_11120, A0A511Z5U8)
  D-glyceraldehyde 3-phosphate = dihydroxyacetone phosphate [RHEA:18585]
Member: phosphoenolpyruvate carboxykinase (ATP) (EC 4.1.1.49). Genes: pckA (SLU01_21950, A0A511Z8Y9)
  oxaloacetate + ATP = phosphoenolpyruvate + ADP + CO2 [RHEA:18617]
Member: L-serine ammonia-lyase (EC 4.3.1.17). Genes: sdaAB (SLU01_03770, A0A511Z3N8)
  L-serine = pyruvate + NH4(+) [RHEA:19169]
